Menaquinone biosynthesis in Paenibacillus zeisoli

Class: Quinol/quinone metabolism. Proteins placed by automatic annotation (unreviewed entries).

Sub-pathway: menaquinol from 1,4-dihydroxy-2-naphthoate
Step 2 of 2: demethylmenaquinone methyltransferase (EC 2.1.1.163). Genes: menG (EJP77_03610, A0A433XPV1)
  a 2-demethylmenaquinol + S-adenosyl-L-methionine = a menaquinol + S-adenosyl-L-homocysteine + H(+) [RHEA:42640]

Not placed at a step:
Member: futalosine hydrolase (EC 3.2.2.26). Genes: mqnB (EJP77_00160, A0A3S1E100)
  futalosine + H2O = dehypoxanthine futalosine + hypoxanthine [RHEA:25904]
Member: aminodeoxyfutalosine synthase (EC 2.5.1.120). Genes: mqnE (EJP77_15360, A0A3S1CXH8)
  3-[(1-carboxyvinyl)-oxy]benzoate + S-adenosyl-L-methionine + H2O = 6-amino-6-deoxyfutalosine + hydrogencarbonate + L-methionine + H(+) [RHEA:33075]
Member: cyclic dehypoxanthinyl futalosine synthase (EC 1.21.98.1). Genes: mqnC (EJP77_15860, A0A3S1D7Y5)
  dehypoxanthine futalosine + S-adenosyl-L-methionine = cyclic dehypoxanthinylfutalosinate + 5'-deoxyadenosine + L-methionine + H(+) [RHEA:33083]
Member: 5,8-dihydroxy-2-naphthoate synthase (EC 4.1.99.29). Genes: mqnD (EJP77_00155, A0A3S1BBC6)
  cyclic dehypoxanthinylfutalosinate = 1,4-dihydroxy-6-naphthoate + dihydroxyacetone [RHEA:33087]
Member: chorismate dehydratase (EC 4.2.1.151). Genes: mqnA (EJP77_03595, A0A433XPT3)
  chorismate = 3-[(1-carboxyvinyl)-oxy]benzoate + H2O [RHEA:40051]
Other members. Genes: EJP77_07265 (A0A433XHA5)
